# Carbohydrate metabolism > oligosaccharide metabolism > raffinose synthase

Organism: Phyllostachys edulis
Source: MapMan bin assignment (PLAZA 5.0)

Genes assigned to this bin (2):
- PH02Gene27397
- PH02Gene10661

Identifier: 3.4.2
Parent bin: Carbohydrate metabolism > oligosaccharide metabolism
